JADE3: predicted functional interactions
Reactome functional interaction network. Organism: Homo sapiens.

- JADE3 has a predicted functional interaction (classifier score) with BRD1 (0.94), BRPF1 (0.90), BRPF3 (0.94), JADE1 (0.89), JADE2 (0.98).